Organism: Rattus norvegicus

Inferred computationally, by protein orthology, from the curated human pathway; names of forms and residue numbers follow that pathway's proteins.

Steps (the source gives no order):

Reaction 1: Gi activation by P2Y purinoceptor 12
GTP [cytosol] + ADP:P2RY12:G-protein Gi (inactive) [plasma membrane] => GDP [cytosol] + ADP:P2RY12:G-protein Gi (active) [plasma membrane]
Catalysed by: ADP:P2RY12:G-protein Gi (inactive) [plasma membrane], guanyl-nucleotide exchange factor activity (active unit: P2ry12)
Where:
  ADP:P2RY12:G-protein Gi (inactive) = complex of Heterotrimeric G-protein Gi (inactive), P2RY12:ADP
  Heterotrimeric G-protein Gi (inactive) = complex of G-protein alpha (i):GDP, G-protein beta-gamma complex
  G-protein alpha (i):GDP = complex of GDP, G alpha (i)
  G alpha (i) = any of Gnai3, Gnai1, Gnai2, Gnat3
  G-protein beta-gamma complex = complex of GNB, G-protein gamma subunit
  GNB = any of GNB1, GNB2, GNB3, GNB4, GNB5
  G-protein gamma subunit = any of GNG3, GNG4, Homologues of GNG5, GNG7, GNG8, Gng10-ps1, GNG11, GNG12, GNGT1
  Homologues of GNG5 = any of GNG5
  P2RY12:ADP = complex of ADP, P2ry12
  ADP:P2RY12:G-protein Gi (active) = complex of P2RY12:ADP, Heterotrimeric G-protein Gi (active)
  Heterotrimeric G-protein Gi (active) = complex of G alpha (i): GTP, G-protein beta-gamma complex
  G alpha (i): GTP = complex of GTP, G alpha (i)
References, PMID: 8554519, 11196645

Reaction 2: P2RY12 binds ADP
ADP [extracellular region] + P2ry12 [plasma membrane] => P2RY12:ADP [plasma membrane]
Inhibited by: P2RY12:P2RY12 antagonists [plasma membrane]
Where:
  P2RY12:P2RY12 antagonists = complex of P2RY12 antagonists, P2ry12
  P2RY12 antagonists = any of clopidogrel, R-138727, ticagrelor, ticlopidine, cangrelor
  clopidogrel = clopidogrel (active metabolite) [Guide to Pharmacology:1772]
  R-138727 = R-138727 [Guide to Pharmacology:1771]
  ticagrelor = ticagrelor [Guide to Pharmacology:1765]
  ticlopidine = ticlopidine [Guide to Pharmacology:7307]
  cangrelor = cangrelor [Guide to Pharmacology:1776]
References, PMID: 12560222, 14573771, 11196645

Participating genes (19): Gnai1, Gnai2, Gnai3, Gnat3, Gnb1, Gnb2, Gnb3, Gnb4, Gnb5, Gng10-ps1, Gng11, Gng12, Gng3, Gng4, Gng5, Gng7, Gng8, Gngt1, P2ry12

Name of the pathway: ADP signalling through P2Y purinoceptor 12
Reactome R-RNO-392170; GO: platelet activation (GO:0030168)

Parent pathway: Signal amplification

References, PMID: 16466948, 11413156, 11196645